Pathway: Riboflavin metabolism - Mumia qirimensis
KEGG pathway mqr00740
Organism: Mumia qirimensis (Prokaryotes > Bacteria > Actinomycetota > Mumia)
Projected from a reference pathway through KEGG orthologs, so not all of it need apply to this organism.
Only part of this genome's gene assignments is listed here.
Class: Metabolism > Metabolism of cofactors and vitamins

## Reactions
  2,5-Diamino-6-(5-phospho-D-ribosylamino)pyrimidin-4(3H)-one => 5-Amino-6-(5'-phosphoribosylamino)uracil. 2,5-Diamino-6-(5-phospho-D-ribosylamino)pyrimidin-4(3H)-one + H2O <=> 5-Amino-6-(5'-phosphoribosylamino)uracil + Ammonia (R03459, EC 3.5.4.26). Catalysed by diaminohydroxyphosphoribosylaminopyrimidine deaminase / 5-amino-6-(5-phosphoribosylamino)uracil reductase: ribD (AB3M34_10320).
  5-Amino-6-(5'-phosphoribosylamino)uracil => 5-Amino-6-(5'-phospho-D-ribitylamino)uracil. 5-Amino-6-(5'-phospho-D-ribitylamino)uracil + NADP+ <=> 5-Amino-6-(5'-phosphoribosylamino)uracil + NADPH + H+ (R03458, EC 1.1.1.193). Catalysed by diaminohydroxyphosphoribosylaminopyrimidine deaminase / 5-amino-6-(5-phosphoribosylamino)uracil reductase: ribD.
  5-Amino-6-(1-D-ribitylamino)uracil + L-3,4-Dihydroxybutan-2-one 4-phosphate => 6,7-Dimethyl-8-(D-ribityl)lumazine. 5-Amino-6-(1-D-ribitylamino)uracil + L-3,4-Dihydroxybutan-2-one 4-phosphate <=> 6,7-Dimethyl-8-(D-ribityl)lumazine + 2 H2O + Orthophosphate (R04457, EC 2.5.1.78). Catalysed by 6,7-dimethyl-8-ribityllumazine synthase: ribH (AB3M34_10340).
  Prenol => Dimethylallyl phosphate. Prenol + ATP <=> Dimethylallyl phosphate + ADP (R12897, EC 2.7.1.-). Catalysed by hydroxyethylthiazole kinase: thiM (AB3M34_14700).
